Organism: Leminorella richardii NCTC12151, genome GCF_900478135.1 (Gammaproteobacteria); 10 of 12 orthologous groups of one pathway present.

- ArgA, N-acetylglutamate synthase (COG1246; EC 2.3.1.1): DQM29_RS03300 (WP_111739298.1, 441 aa)
  L-glutamate + acetyl-CoA = N-acetyl-L-glutamate + CoA + H(+)
- ArgB, N-acetylglutamate kinase (COG0548; EC 2.7.2.8): DQM29_RS00565 (WP_111738823.1, 257 aa), DQM29_RS03300 (WP_111739298.1, 441 aa)
  N-acetyl-L-glutamate + ATP = N-acetyl-L-glutamyl 5-phosphate + ADP
- ArgC, N-acetyl-gamma-glutamylphosphate reductase (COG0002; EC 1.2.1.38): DQM29_RS00560 (WP_111738822.1, 334 aa)
  N-acetyl-L-glutamate 5-semialdehyde + phosphate + NADP(+) = N-acetyl-L-glutamyl 5-phosphate + NADPH + H(+)
- ArgD, Acetylornithine aminotransferase (COG4992; EC 2.6.1.11;EC 2.6.1.17): DQM29_RS01640 (WP_111739009.1, 408 aa)
  N(2)-acetyl-L-ornithine + 2-oxoglutarate = N-acetyl-L-glutamate 5-semialdehyde + L-glutamate; N-succinyl-(2S,6S)-2,6-diaminopimelate + 2-oxoglutarate = (S)-2-succinylamino-6-oxoheptanedioate + L-glutamate
- ArgE, Acetylornithine deacetylase (COG0624; EC 3.5.1.16): DQM29_RS00555 (WP_232054939.1, 376 aa), DQM29_RS02660 (WP_232054846.1, 414 aa), DQM29_RS04815 (WP_111739561.1, 378 aa), DQM29_RS05180 (WP_111739620.1, 373 aa), DQM29_RS05370 (WP_111739648.1, 370 aa), DQM29_RS07780 (WP_111740155.1, 438 aa), DQM29_RS07965 (WP_111740188.1, 413 aa), DQM29_RS16150 (WP_111741631.1, 394 aa)
  N(2)-acetyl-L-ornithine + H2O = L-ornithine + acetate
- CarA, Carbamoylphosphate synthase small subunit (COG0505; EC 6.3.5.5): DQM29_RS12900 (WP_111741067.1, 383 aa)
  hydrogencarbonate + L-glutamine + 2 ATP + H2O = carbamoyl phosphate + L-glutamate + 2 ADP + phosphate + 2 H(+)
- CarB, Carbamoylphosphate synthase large subunit (COG0458; EC 6.3.5.5): DQM29_RS12895 (WP_111741066.1, 1073 aa)
  hydrogencarbonate + L-glutamine + 2 ATP + H2O = carbamoyl phosphate + L-glutamate + 2 ADP + phosphate + 2 H(+)
- ArgF, Ornithine carbamoyltransferase (COG0078; EC 2.1.3.3): DQM29_RS04010 (WP_111739422.1, 335 aa)
  carbamoyl phosphate + L-ornithine = L-citrulline + phosphate + H(+)
- ArgG, Argininosuccinate synthase (COG0137; EC 6.3.4.5): DQM29_RS16445 (WP_111741675.1, 447 aa)
  L-citrulline + L-aspartate + ATP = 2-(N(omega)-L-arginino)succinate + AMP + diphosphate + H(+)
- ArgH, Argininosuccinate lyase (COG0165; EC 4.3.2.1): DQM29_RS00570 (WP_111738824.1, 458 aa), DQM29_RS02945 (WP_111739231.1, 494 aa), DQM29_RS10260 (WP_111740605.1, 461 aa)
  2-(N(omega)-L-arginino)succinate = fumarate + L-arginine
Not found in this genome: ArgJ (COG1364), ArgD (COG0160)

Pathway or system: Arginine biosynthesis.
